# Cyanoamino acid metabolism - Caldicellulosiruptor naganoensis
KEGG pathway cnag00460
Organism: Caldicellulosiruptor naganoensis (Prokaryotes > Bacteria > other Bacillota > Caldicellulosiruptor)
The steps and any description are KEGG's general ones. This genome's genes are matched to them by orthology.
Only part of this genome's gene assignments is listed here.
Class: Metabolism > Metabolism of other amino acids

[Reactions]
* Dhurrin => (S)-4-Hydroxymandelonitrile. Dhurrin + H2O <=> (S)-4-Hydroxymandelonitrile + beta-D-Glucose (R10035, EC 3.2.1.21). Catalysed by beta-glucosidase: OTJ99_002175; beta-glucosidase: OTJ99_002165.
* Glycine <=> L-Serine. 5,10-Methylenetetrahydrofolate + Glycine + H2O <=> Tetrahydrofolate + L-Serine (R00945, EC 2.1.2.1). Catalysed by glycine hydroxymethyltransferase: OTJ99_001201.
* Prunasin => Mandelonitrile. Prunasin + H2O <=> Mandelonitrile + D-Glucose (R02558, EC 3.2.1.21). Catalysed by beta-glucosidase: OTJ99_002175; beta-glucosidase: OTJ99_002165.
* Amygdalin => Prunasin. Prunasin + D-Glucose <=> Amygdalin + H2O (R02985, EC 3.2.1.21). Catalysed by beta-glucosidase: OTJ99_002175; beta-glucosidase: OTJ99_002165.
* Lotaustralin => (2R)-2-Hydroxy-2-methylbutanenitrile. Lotaustralin + H2O <=> (2R)-2-Hydroxy-2-methylbutanenitrile + beta-D-Glucose (R10039, EC 3.2.1.21). Catalysed by beta-glucosidase: OTJ99_002175; beta-glucosidase: OTJ99_002165.
* Linamarin => Acetone cyanohydrin. Linamarin + H2O <=> Acetone cyanohydrin + beta-D-Glucose (R10040, EC 3.2.1.21). Catalysed by beta-glucosidase: OTJ99_002175; beta-glucosidase: OTJ99_002165.
